L-serine biosynthesis in Leptocoma aspasia

Class: Amino-acid biosynthesis. Proteins placed by automatic annotation (unreviewed entries).

Sub-pathway: L-serine from 3-phospho-D-glycerate
Step 1 of 3: phosphoglycerate dehydrogenase (EC 1.1.1.95). Genes: Phgdh (LEPASP_R07885, A0A7L0VSH4)
  (2R)-3-phosphoglycerate + NAD(+) = 3-phosphooxypyruvate + NADH + H(+) [RHEA:12641]
Step 2 of 3: phosphoserine transaminase (EC 2.6.1.52). Genes: Psat1 (LEPASP_R02494, A0A7L0VKC4)
  O-phospho-L-serine + 2-oxoglutarate = 3-phosphooxypyruvate + L-glutamate [RHEA:14329]
